AGORA2 Corynebacterium glucuronolyticum ATCC 51866: Tyrosine metabolism
Organism: Corynebacterium glucuronolyticum ATCC 51866
7 reactions and 11 genes.

1. 3, 4-Dihydroxyphenylethyleneglycol:NAD+ Oxidoreductase, EC 1.1.1.1
   3,4-Dihydroxymandelaldehyde + proton + Nicotinamide adenine dinucleotide - reduced <-> 3,4-Dihydroxyphenylethyleneglycol + Nicotinamide adenine dinucleotide  (cytosol)
   Genes: WP_005394263.1

2. 2-hydroxyhepta-2,4-diene-1,7-dioate isomerase, EC 4.1.1.68
   2-Hydroxyhepta-2-4-dienedioate <-> 2-Oxohept-3-ene-1,7-dioate  (cytosol)
   Genes: WP_005392268.1 or WP_005394605.1

3. Arogenate dehydrogenase (NAD+), EC 1.3.1.43
   L-Arogenate + Nicotinamide adenine dinucleotide <-> Carbon dioxide + Nicotinamide adenine dinucleotide - reduced + L-tyrosine  (cytosol)
   Genes: 548478.3.36_22.peg

4. Arogenate dehydrogenase (NADP+), EC 1.3.1.78
   L-Arogenate + Nicotinamide adenine dinucleotide phosphate <-> Carbon dioxide + Nicotinamide adenine dinucleotide phosphate - reduced + L-tyrosine  (cytosol)
   Genes: HMPREF0293_RS00080

5. Tyrosine Transaminase, EC 2.6.1.1, 2.6.1.5, 2.6.1.57, 2.6.1.9
   2-Oxoglutarate + L-tyrosine <-> 3-(4-hydroxyphenyl)pyruvate + L-glutamate  (cytosol)
   Genes: 548478.3.1635_21.peg or 548478.3.1947_20.peg or 548478.3.40_17.peg or 548478.3.439_21.peg

6. PrephenateNADP+ oxidoreductase(decarboxylating), EC 1.3.1.13
   Nicotinamide adenine dinucleotide phosphate + Prephenate -> 3-(4-hydroxyphenyl)pyruvate + Carbon dioxide + Nicotinamide adenine dinucleotide phosphate - reduced  (cytosol)
   Genes: WP_005392737.1

7. Catechol O-Methyltransferase, EC 2.1.1.6
   S-Adenosyl-L-methionine + Tyramine -> N-methyltyraminium + S-Adenosyl-L-homocysteine + proton  (cytosol)
   Genes: HMPREF0293_RS03780